Purine catabolism in Brachyspira aalborgi PC5538III lc
Subsystem of AGORA2 Brachyspira aalborgi PC5538III lc, a genome-scale metabolic model of Brachyspira aalborgi PC5538III lc, version 2.01. It holds 12 reactions and 9 genes.

1. 5aizc decarboxylase, EC 4.1.1.21
   5-amino-1-(5-phospho-D-ribosyl)imidazole-4-carboxylate + proton → 5-amino-1-(5-phospho-D-ribosyl)imidazole + Carbon dioxide  (cytosol)
   Genes: (unknown gene and Brachyspira_aalborgi_PC5538III_lc__.RAST.CDS.544) or Brachyspira_aalborgi_PC5538III_lc__.RAST.CDS.544

2. adenosine hydrolase, EC 3.2.2.8
   Adenosine + Water → Adenine + D-ribose  (cytosol)
   Genes: Brachyspira_aalborgi_PC5538III_lc__.RAST.CDS.1234

3. Purine-Nucleoside Phosphorylase (Deoxyadenosine), EC 2.4.2.1
   2-deoxyadenosine + hydrogenphosphate ⇌ 2-Deoxy-D-ribose 1-phosphate + Adenine  (cytosol)
   Genes: Brachyspira_aalborgi_PC5538III_lc__.RAST.CDS.2285

4. Purine-Nucleoside Phosphorylase (Deoxyguanosine), EC 2.4.2.1, 2.4.2.4
   Deoxyguanosine + hydrogenphosphate ⇌ 2-Deoxy-D-ribose 1-phosphate + Guanine  (cytosol)
   Genes: Brachyspira_aalborgi_PC5538III_lc__.RAST.CDS.2285

5. Purine-Nucleoside Phosphorylase (Deoxyinosine), EC 2.4.2.1, 2.4.2.4
   Deoxyinosine + hydrogenphosphate ⇌ 2-Deoxy-D-ribose 1-phosphate + Hypoxanthine  (cytosol)
   Genes: Brachyspira_aalborgi_PC5538III_lc__.RAST.CDS.2285

6. Purine-Nucleoside Phosphorylase (Inosine), EC 2.4.2.1, 2.4.2.15
   Inosine + hydrogenphosphate ⇌ Hypoxanthine + alpha-D-Ribose 1-phosphate  (cytosol)
   Genes: Brachyspira_aalborgi_PC5538III_lc__.RAST.CDS.2285

7. Purine-Nucleoside Phosphorylase (Guanosine), EC 2.4.2.1, 2.4.2.15
   Guanosine + hydrogenphosphate ⇌ Guanine + alpha-D-Ribose 1-phosphate  (cytosol)
   Genes: Brachyspira_aalborgi_PC5538III_lc__.RAST.CDS.2285

8. R06605 (unclear reaction, KEGG)
   5-Hydroxy-2-oxo-4-ureido-2,5-dihydro-1H-imidazole-5-carboxylate + proton → (R)-Allantoin + Carbon dioxide  (cytosol)

9. 5-Nucleotidase (IMP), EC 3.1.3.5, 3.1.3.99
   Water + IMP → Inosine + hydrogenphosphate  (cytosol)
   Genes: Brachyspira_aalborgi_PC5538III_lc__.RAST.CDS.935 or Brachyspira_aalborgi_PC5538III_lc__.RAST.CDS.1636 or Brachyspira_aalborgi_PC5538III_lc__.RAST.CDS.1639

10. RE3352C
   5-Hydroxyisourate + Water ⇌ Allantoin + Carbon dioxide  (cytosol)

11. xanthine phosphoribosyltransferase, EC 2.4.2.22, 2.4.2.8
   5-Phospho-alpha-D-ribose 1-diphosphate + Xanthine → Diphosphate + Xanthosine 5-phosphate  (cytosol)
   Genes: Brachyspira_aalborgi_PC5538III_lc__.RAST.CDS.972 or Brachyspira_aalborgi_PC5538III_lc__.RAST.CDS.2545

12. Xanthine:NAD+ Oxidoreductase, EC 1.17.1.4
   Water + Nicotinamide adenine dinucleotide + Xanthine → proton + Nicotinamide adenine dinucleotide - reduced + Urate  (cytosol)
   Genes: Brachyspira_aalborgi_PC5538III_lc__.RAST.CDS.679 and Brachyspira_aalborgi_PC5538III_lc__.RAST.CDS.679 and unknown gene